Pathway: Other glycan degradation - Rodentibacter abscessus
KEGG pathway rabs00511
Organism: Rodentibacter abscessus (Prokaryotes > Bacteria > other Gammaproteobacteria > Rodentibacter)
The steps and any description are KEGG's general ones. This genome's genes are matched to them by orthology.
Only part of this genome's gene assignments is listed here.
Class: Metabolism > Glycan biosynthesis and metabolism

Genes:
* THUN1654_14100: glycoside hydrolase family 2 TIM barrel-domain containing protein [K01190; EC 3.2.1.23]
